Protein biosynthesis > translation initiation > Pre-Initiation Complex (PIC) module > eIF3 mRNA-to-PIC binding complex > component eIF3c
Saccharum spontaneum, MapMan bin assignment (PLAZA 5.0)

Identifier: 17.4.1.3.3
Parent bin: Protein biosynthesis > translation initiation > Pre-Initiation Complex (PIC) module > eIF3 mRNA-to-PIC binding complex

Genes assigned to this bin (3):
- Sspon.02G0011690-3C
- Sspon.02G0011690-2B
- Sspon.02G0011690-1A
